Chromatin organisation > post-translational histone modification > histone deacetylation > HD1 histone deacetylase family > class-I histone deacetylase activities > SNL-HDA19 histone deacetylase complex > associated component SAP18
Capsicum annuum, MapMan bin assignment (PLAZA 5.0)

Identifier: 12.3.2.1.1.2.3
Parent bin: Chromatin organisation > post-translational histone modification > histone deacetylation > HD1 histone deacetylase family > class-I histone deacetylase activities > SNL-HDA19 histone deacetylase complex

Genes assigned to this bin (2):
- CAN.G126.10
- CAN.G1608.2
